# Valine, leucine and isoleucine degradation - Mucilaginibacter robiniae
KEGG pathway mrob00280
Organism: Mucilaginibacter robiniae (Prokaryotes > Bacteria > Bacteroidota > Mucilaginibacter)
The steps and any description are KEGG's general ones. This genome's genes are matched to them by orthology.
Class: Metabolism > Amino acid metabolism

[Reactions]
* L-Leucine <=> 4-Methyl-2-oxopentanoate. L-Leucine + 2-Oxoglutarate <=> 4-Methyl-2-oxopentanoate + L-Glutamate (R01090, EC 2.6.1.42). Catalysed by branched-chain amino acid aminotransferase: HH214_16685.
* Enzyme N6-(dihydrolipoyl)lysine => Enzyme N6-(lipoyl)lysine. Enzyme N6-(dihydrolipoyl)lysine + NAD+ <=> Enzyme N6-(lipoyl)lysine + NADH + H+ (R07618, EC 1.8.1.4). Catalysed by dihydrolipoyl dehydrogenase: lpdA (HH214_17040), lpdA (HH214_18080).
* L-Valine <=> 3-Methyl-2-oxobutanoic acid. L-Valine + 2-Oxoglutarate <=> 3-Methyl-2-oxobutanoic acid + L-Glutamate (R01214, EC 2.6.1.42). Catalysed by branched-chain amino acid aminotransferase: HH214_16685.
* L-Isoleucine <=> (S)-3-Methyl-2-oxopentanoic acid. L-Isoleucine + 2-Oxoglutarate <=> (S)-3-Methyl-2-oxopentanoic acid + L-Glutamate (R02199, EC 2.6.1.42). Catalysed by branched-chain amino acid aminotransferase: HH214_16685.
